Polyprenyl Metabolism in Microbacterium aurum KACC 15219
Subsystem of EMBL GEMs Microbacterium aurum KACC 15219, a genome-scale metabolic model of Microbacterium aurum KACC 15219. It holds 5 reactions and 2 genes.
The model file names no subsystems; reactions are grouped by the subsystem or pathway that their identifiers have in BiGG, VMH, KEGG or MetaCyc, so a group may be only a fragment of its pathway.

1. DCPDPS
   Farnesyl diphosphate + 7 Isopentenyl diphosphate => 7 Diphosphate + (E,E,E,E,E,E,E,Z,Z) Decaprenyl diphosphate  (cytosol)

2. UDPDPS2
   Isopentenyl diphosphate + (E,E,E,E,E,E,E,Z,Z) Decaprenyl diphosphate => Diphosphate + Undecaprenyl diphosphate  (cytosol)
   Genes: BOH66_RS09480 [WP_076690758_1]

3. Decaprenyl synthase (DPPS), EC 2.5.1.91
   Farnesyl diphosphate + 7 Isopentenyl diphosphate => 7 Diphosphate + All trans Decaprenyl diphosphate  (cytosol)

4. Undecaprenyl-diphosphate synthase (UDPDPS)
   Isopentenyl diphosphate + All trans Decaprenyl diphosphate => Diphosphate + Undecaprenyl diphosphate  (cytosol)
   Genes: BOH66_RS09480 [WP_076690758_1]

5. 2C-methyl-D-erythritol 2,4 cyclodiphosphate dehydratase (MECDPDH)
   2-C-methyl-D-erythritol 2,4-cyclodiphosphate + H+ => 1-hydroxy-2-methyl-2-(E)-butenyl 4-diphosphate + H2O  (cytosol)
   Genes: WP_076692235.1

Genes: WP_076692235.1, BOH66_RS09480